Phospholipid biosynthesis in Collimonas fungivorans Ter331

Genome GCF_000221045.1 (Betaproteobacteria); 7 of 8 orthologous groups present.

- PlsC, 1-acyl-sn-glycerol-3-phosphate acyltransferase (COG0204; EC 2.3.1.51): CFU_RS04150 (WP_041741242.1, 254 aa), CFU_RS09750 (WP_041743237.1, 264 aa), CFU_RS15000 (WP_014006887.1, 628 aa), CFU_RS18820 (WP_014007595.1, 247 aa)
  a 1-acyl-sn-glycero-3-phosphate + an acyl-CoA = a 1,2-diacyl-sn-glycero-3-phosphate + CoA
- CdsA, CDP-diglyceride synthetase (COG0575; EC 2.7.7.41): CFU_RS06885 (WP_014005322.1, 274 aa)
  a 1,2-diacyl-sn-glycero-3-phosphate + CTP + H(+) = a CDP-1,2-diacyl-sn-glycerol + diphosphate
- Cls, Phosphatidylserine/phosphatidylglycerophosphate/cardiolipin synthase (COG1502; EC 2.7.8.8): CFU_RS00120 (WP_014004017.1, 668 aa), CFU_RS03340 (WP_014004646.1, 388 aa), CFU_RS10890 (WP_148264806.1, 608 aa), CFU_RS11755 (WP_014006260.1, 473 aa), CFU_RS12300 (WP_041741894.1, 449 aa), CFU_RS21265 (WP_014008061.1, 405 aa)
  a CDP-1,2-diacyl-sn-glycerol + L-serine = a 1,2-diacyl-sn-glycero-3-phospho-L-serine + CMP + H(+)
- Psd, Phosphatidylserine decarboxylase (COG0688; EC 4.1.1.65): CFU_RS06540 (WP_014005253.1, 214 aa)
  a 1,2-diacyl-sn-glycero-3-phospho-L-serine + H(+) = a 1,2-diacyl-sn-glycero-3-phosphoethanolamine + CO2
- PgsA, Phosphatidylglycerophosphate synthase (COG0558; EC 2.7.8.5): CFU_RS14775 (WP_014006842.1, 197 aa)
  a CDP-1,2-diacyl-sn-glycerol + sn-glycerol 3-phosphate = a 1,2-diacyl-sn-glycero-3-phospho-(1'-sn-glycero-3'-phosphate) + CMP + H(+)
- PgpA, Phosphatidylglycerophosphatase A (COG1267; EC 3.1.3.27): CFU_RS19250 (WP_014007673.1, 176 aa)
  a 1,2-diacyl-sn-glycero-3-phospho-(1'-sn-glycero-3'-phosphate) + H2O = a 1,2-diacyl-sn-glycero-3-phospho-(1'-sn-glycerol) + phosphate
- PgpB, Membrane-associated phospholipid phosphatase (COG0671; EC 3.1.3.27): CFU_RS01275 (WP_041742897.1, 239 aa), CFU_RS13710 (WP_014006637.1, 654 aa)
  a 1,2-diacyl-sn-glycero-3-phospho-(1'-sn-glycero-3'-phosphate) + H2O = a 1,2-diacyl-sn-glycero-3-phospho-(1'-sn-glycerol) + phosphate
Not found in this genome: PlsB (COG2937)
